EMBL GEMs Corynebacterium glutamicum ATCC 13032: Anaplerotic Reactions
Organism: Corynebacterium glutamicum ATCC 13032
8 reactions and 8 genes.
The model file names no subsystems; reactions are grouped by the subsystem or pathway that their identifiers have in BiGG, VMH, KEGG or MetaCyc, so a group may be only a fragment of its pathway.

- Isocitrate → Glyoxylate + Succinate in the cytosol. Isocitrate lyase (EC 4.1.3.1), encoded by NP_601531.1.
- Acetyl-CoA + Glyoxylate + H2O → CoA + H+ + L-Malate in the cytosol. Malate synthase (EC 2.3.3.9), encoded by NP_601530.1.
- L-Malate + NAD+ → CO2 + NADH + Pyruvate in the cytosol. Malic enzyme (NAD) (EC 1.1.1.39), encoded by NP_602202.1.
- L-Malate + NADP+ → CO2 + NADPH + Pyruvate in the cytosol. Malic enzyme (NADP) (EC 1.1.1.40), encoded by NP_602202.1.
- H2O + Diphosphate → H+ + 2 Phosphate in the cytosol. Inorganic diphosphatase (EC 3.6.1.1), encoded by NP_600197.1 or NP_600204.1 or NP_601896.1.
- H2O + Inorganic triphosphate → H+ + Phosphate + Diphosphate in the cytosol. Inorganic triphosphatase (EC 3.6.1.25), encoded by NP_600204.1.
- CO2 + H2O + Phosphoenolpyruvate → H+ + Oxaloacetate + Phosphate in the cytosol. Phosphoenolpyruvate carboxylase (EC 4.1.1.31), encoded by NP_600799.1.
- ATP + Oxaloacetate → ADP + CO2 + Phosphoenolpyruvate in the cytosol. Phosphoenolpyruvate carboxykinase (EC 4.1.1.49), encoded by NP_602055.1.